RNA biosynthesis > organelle machinery > RNA polymerase activities > plastid-encoded RNA polymerase (PEP) complex > essential co-factor components > component PAP3/TAC10
Quercus lobata, MapMan bin assignment (PLAZA 5.0)

Identifier: 15.6.1.2.2.3
Parent bin: RNA biosynthesis > organelle machinery > RNA polymerase activities > plastid-encoded RNA polymerase (PEP) complex > essential co-factor components

Genes assigned to this bin (1):
- PDE312 (Nucleic acid-binding, OB-fold-like protein)
